One subsystem of ecModel (Yeast-Species-GEMs, ec_Schizosaccharomyces_pombe_GEM), a genome-scale metabolic model of Schizosaccharomyces pombe: 8 reactions and 2 genes.

reaction | equation | compartment | EC | gene rule | PMID
phosphatidylinositol 3-kinase (1-16:0, 2-16:1), vacuolar membrane (No1) | 1-phosphatidyl-1D-myo-inositol (1-16:0, 2-16:1) [vacuolar membrane] + ATP [vacuolar membrane] + 1.7361 prot_O42900 [cytoplasm] + 1.7361 prot_P50520 [cytoplasm] → H+ [vacuolar membrane] + ADP [vacuolar membrane] + 1-phosphatidyl-1D-myo-inositol 3-phosphate (1-16:0, 2-16:1) [vacuolar membrane] | several | - | VPS15 and VPS34 | -
phosphatidylinositol 3-kinase (1-16:1, 2-16:1), vacuolar membrane (No1) | ATP [vacuolar membrane] + 1-phosphatidyl-1D-myo-inositol (1-16:1, 2-16:1) [vacuolar membrane] + 1.7361 prot_O42900 [cytoplasm] + 1.7361 prot_P50520 [cytoplasm] → H+ [vacuolar membrane] + ADP [vacuolar membrane] + 1-phosphatidyl-1D-myo-inositol 3-phosphate (1-16:1, 2-16:1) [vacuolar membrane] | several | - | VPS15 and VPS34 | -
phosphatidylinositol 3-kinase (1-18:0, 2-16:1), vacuolar membrane (No1) | ATP [vacuolar membrane] + 1-phosphatidyl-1D-myo-inositol (1-18:0, 2-16:1) [vacuolar membrane] + 1.7361 prot_O42900 [cytoplasm] + 1.7361 prot_P50520 [cytoplasm] → H+ [vacuolar membrane] + ADP [vacuolar membrane] + 1-phosphatidyl-1D-myo-inositol 3-phosphate (1-18:0, 2-16:1) [vacuolar membrane] | several | - | VPS15 and VPS34 | -
phosphatidylinositol 3-kinase (1-18:1, 2-16:1), vacuolar membrane (No1) | ATP [vacuolar membrane] + 1-phosphatidyl-1D-myo-inositol (1-18:1, 2-16:1) [vacuolar membrane] + 1.7361 prot_O42900 [cytoplasm] + 1.7361 prot_P50520 [cytoplasm] → H+ [vacuolar membrane] + ADP [vacuolar membrane] + 1-phosphatidyl-1D-myo-inositol 3-phosphate (1-18:1, 2-16:1) [vacuolar membrane] | several | - | VPS15 and VPS34 | -
phosphatidylinositol 3-kinase (1-16:0, 2-18:1), vacuolar membrane (No1) | ATP [vacuolar membrane] + 1-phosphatidyl-1D-myo-inositol (1-16:0, 2-18:1) [vacuolar membrane] + 1.7361 prot_O42900 [cytoplasm] + 1.7361 prot_P50520 [cytoplasm] → H+ [vacuolar membrane] + ADP [vacuolar membrane] + 1-phosphatidyl-1D-myo-inositol 3-phosphate (1-16:0, 2-18:1) [vacuolar membrane] | several | - | VPS15 and VPS34 | -
phosphatidylinositol 3-kinase (1-16:1, 2-18:1), vacuolar membrane (No1) | ATP [vacuolar membrane] + 1-phosphatidyl-1D-myo-inositol (1-16:1, 2-18:1) [vacuolar membrane] + 1.7361 prot_O42900 [cytoplasm] + 1.7361 prot_P50520 [cytoplasm] → H+ [vacuolar membrane] + ADP [vacuolar membrane] + 1-phosphatidyl-1D-myo-inositol 3-phosphate (1-16:1, 2-18:1) [vacuolar membrane] | several | - | VPS15 and VPS34 | -
phosphatidylinositol 3-kinase (1-18:0, 2-18:1), vacuolar membrane (No1) | ATP [vacuolar membrane] + 1-phosphatidyl-1D-myo-inositol (1-18:0, 2-18:1) [vacuolar membrane] + 1.7361 prot_O42900 [cytoplasm] + 1.7361 prot_P50520 [cytoplasm] → H+ [vacuolar membrane] + ADP [vacuolar membrane] + 1-phosphatidyl-1D-myo-inositol 3-phosphate (1-18:0, 2-18:1) [vacuolar membrane] | several | - | VPS15 and VPS34 | -
phosphatidylinositol 3-kinase (1-18:1, 2-18:1), vacuolar membrane (No1) | ATP [vacuolar membrane] + 1-phosphatidyl-1D-myo-inositol (1-18:1, 2-18:1) [vacuolar membrane] + 1.7361 prot_O42900 [cytoplasm] + 1.7361 prot_P50520 [cytoplasm] → H+ [vacuolar membrane] + ADP [vacuolar membrane] + 1-phosphatidyl-1D-myo-inositol 3-phosphate (1-18:1, 2-18:1) [vacuolar membrane] | several | - | VPS15 and VPS34 | -

Subsystem: Autophagy - other